Protoporphyrin-IX biosynthesis in Mucilaginibacter hurinus

Class: Porphyrin-containing compound metabolism. Proteins placed by automatic annotation (unreviewed entries).

Sub-pathway: 5-aminolevulinate from L-glutamyl-tRNA(Glu)
Step 1 of 2: glutamyl-tRNA reductase (EC 1.2.1.70). Genes: hemA (DJ568_13375, A0A367GLB7)
  (S)-4-amino-5-oxopentanoate + tRNA(Glu) + NADP(+) = L-glutamyl-tRNA(Glu) + NADPH + H(+) [RHEA:12344]
Step 2 of 2: glutamate-1-semialdehyde 2,1-aminomutase (EC 5.4.3.8). Genes: hemL (DJ568_13405, A0A367GN51)
  (S)-4-amino-5-oxopentanoate = 5-aminolevulinate [RHEA:14265]

Sub-pathway: coproporphyrinogen-III from 5-aminolevulinate
Step 1 of 4: porphobilinogen synthase (EC 4.2.1.24). Genes: DJ568_13400 (A0A367GLQ4)
  2 5-aminolevulinate = porphobilinogen + 2 H2O + H(+) [RHEA:24064]
Step 4 of 4: uroporphyrinogen decarboxylase (EC 4.1.1.37). Genes: hemE (DJ568_13425, A0A367GM42)
  uroporphyrinogen III + 4 H(+) = coproporphyrinogen III + 4 CO2 [RHEA:19865]

Sub-pathway: protoporphyrinogen-IX from coproporphyrinogen-III (AdoMet route)
Step 1 of 1: coproporphyrinogen dehydrogenase (EC 1.3.98.3). Genes: hemN (DJ568_06015, A0A367GQU9)
  coproporphyrinogen III + 2 S-adenosyl-L-methionine = protoporphyrinogen IX + 2 5'-deoxyadenosine + 2 L-methionine + 2 CO2 [RHEA:15425]

Sub-pathway: protoporphyrin-IX from protoporphyrinogen-IX
Step 1 of 1. Genes: hemJ (DJ568_13430, A0A367GLT1)
  protoporphyrinogen IX + 3 A = protoporphyrin IX + 3 AH2 [RHEA:62000]
